# Porphyrin metabolism - Nicotiana tomentosiformis
KEGG pathway nto00860
Organism: Nicotiana tomentosiformis (Eukaryotes > Plants > Eudicots > Nightshade family)
Derived from the reference map by orthology, which does not show that the pathway is active here.
Class: Metabolism > Metabolism of cofactors and vitamins

Porphyrins are a group of chemical compounds with the backbone ring structure consisting of four linked pyrrole units. Metal complexes of porphyrins, as well as those of corrinoids with the one-carbon shorter ring structure, play important biological roles. They include iron-containing heme, magnesium-containing chlorophyll, nickel-containing coenzyme F430 and cobalt-containing cobamide (such as vitamin B12 coenzyme) as shown in this map.

## Heme biosynthesis, plants and bacteria, glutamate => heme (module M00121, complete in this genome)
(1) L-Glutamate => L-Glutamyl-tRNA(Glu). tRNA(Glu) + L-Glutamate + ATP <=> L-Glutamyl-tRNA(Glu) + Diphosphate + AMP (R05578, EC 6.1.1.17). Catalysed by glutamyl-tRNA synthetase: 104108636, 104107528, 104114208.
(2) L-Glutamyl-tRNA(Glu) => (S)-4-Amino-5-oxopentanoate. L-Glutamyl-tRNA(Glu) + NADPH + H+ <=> (S)-4-Amino-5-oxopentanoate + tRNA(Glu) + NADP+ (R04109, EC 1.2.1.70). Catalysed by glutamyl-tRNA reductase: 104105312, 104098341.
(3) (S)-4-Amino-5-oxopentanoate => 5-Aminolevulinate. 5-Aminolevulinate <=> (S)-4-Amino-5-oxopentanoate (R02272, EC 5.4.3.8). Catalysed by glutamate-1-semialdehyde 2,1-aminomutase: 104107841.
(4) 5-Aminolevulinate => Porphobilinogen. 2 5-Aminolevulinate <=> Porphobilinogen + 2 H2O (R00036, EC 4.2.1.24). Catalysed by porphobilinogen synthase: 104092888.
(5) Porphobilinogen => Hydroxymethylbilane. 4 Porphobilinogen + H2O <=> Hydroxymethylbilane + 4 Ammonia (R00084, EC 2.5.1.61). Catalysed by hydroxymethylbilane synthase: 104097736, 104103836.
(6) Hydroxymethylbilane => Uroporphyrinogen III. Hydroxymethylbilane <=> Uroporphyrinogen III + H2O (R03165, EC 4.2.1.75). Catalysed by uroporphyrinogen-III synthase: 104101896.
(7) Uroporphyrinogen III => Coproporphyrinogen III. Uroporphyrinogen III <=> Coproporphyrinogen III + 4 CO2 (R03197, EC 4.1.1.37). Catalysed by uroporphyrinogen decarboxylase: 104104303, 104107853, 104114447.
(8) Coproporphyrinogen III => Protoporphyrinogen IX. Coproporphyrinogen III + Oxygen <=> Protoporphyrinogen IX + 2 CO2 + 2 H2O (R03220, EC 1.3.3.3). Catalysed by coproporphyrinogen III oxidase: 104085909.
(9) Protoporphyrinogen IX => Protoporphyrin. Protoporphyrinogen IX + 3 Oxygen <=> Protoporphyrin + 3 Hydrogen peroxide (R03222, EC 1.3.3.4). Catalysed by protoporphyrinogen/coproporphyrinogen III oxidase: 104099062, 104109448.
(10) Protoporphyrin => Heme. Protoporphyrin + Fe2+ <=> Heme + 2 H+ (R00310, EC 4.98.1.1). Catalysed by protoporphyrin/coproporphyrin ferrochelatase: 104116878, 104118904.

## Heme biosynthesis, bacteria, glutamyl-tRNA => coproporphyrin III => heme (module M00926, partly present)
(1) L-Glutamyl-tRNA(Glu) => (S)-4-Amino-5-oxopentanoate. Reaction R04109 (104105312, 104098341), as in step 2 of module M00121.
(2) (S)-4-Amino-5-oxopentanoate => 5-Aminolevulinate. Reaction R02272 (104107841), as in step 3 of module M00121.
(3) 5-Aminolevulinate => Porphobilinogen. Reaction R00036 (104092888), as in step 4 of module M00121.
(4) Porphobilinogen => Hydroxymethylbilane. Reaction R00084 (104097736, 104103836), as in step 5 of module M00121.
(5) Hydroxymethylbilane => Uroporphyrinogen III. Reaction R03165 (104101896), as in step 6 of module M00121.
(6) Uroporphyrinogen III => Coproporphyrinogen III. Reaction R03197 (104104303, 104107853, 104114447), as in step 7 of module M00121.
(7) Coproporphyrinogen III => Coproporphyrin III. Coproporphyrinogen III + 3 Oxygen <=> Coproporphyrin III + 3 Hydrogen peroxide (R04178, EC 1.3.3.15). Catalysed by protoporphyrinogen/coproporphyrinogen III oxidase: 104099062, 104109448.
(8) Coproporphyrin III => Fe-coproporphyrin III. Fe-coproporphyrin III + 2 H+ <=> Coproporphyrin III + Fe2+ (R11329, EC 4.99.1.9). Catalysed by protoporphyrin/coproporphyrin ferrochelatase: 104116878, 104118904.
(9) Fe-coproporphyrin III => Heme. Reaction R11522. No gene is listed for this step.

## Siroheme biosynthesis, glutamyl-tRNA => siroheme (module M00846, partly present)
(1) L-Glutamyl-tRNA(Glu) => (S)-4-Amino-5-oxopentanoate. Reaction R04109 (104105312, 104098341), as in step 2 of module M00121.
(2) (S)-4-Amino-5-oxopentanoate => 5-Aminolevulinate. Reaction R02272 (104107841), as in step 3 of module M00121.
(3) 5-Aminolevulinate => Porphobilinogen. Reaction R00036 (104092888), as in step 4 of module M00121.
(4) Porphobilinogen => Hydroxymethylbilane. Reaction R00084 (104097736, 104103836), as in step 5 of module M00121.
(5) Hydroxymethylbilane => Uroporphyrinogen III. Reaction R03165 (104101896), as in step 6 of module M00121.
(6) Uroporphyrinogen III => Precorrin 2. 2 S-Adenosyl-L-methionine + Uroporphyrinogen III <=> 2 S-Adenosyl-L-homocysteine + Precorrin 2 (R03194, EC 2.1.1.107). Catalysed by uroporphyrin-III C-methyltransferase: 104116919.
(7) Precorrin 2 => Sirohydrochlorin. Reaction R03947. No gene is listed for this step.
(8) Sirohydrochlorin => Siroheme. Siroheme + 2 H+ <=> Fe2+ + Sirohydrochlorin (R02864, EC 4.99.1.4). Catalysed by sirohydrochlorin ferrochelatase: 104120867.

## Further reactions
* Uroporphyrinogen I => Coproporphyrinogen I. Uroporphyrinogen I <=> Coproporphyrinogen I + 4 CO2 (R04972, EC 4.1.1.37). Catalysed by uroporphyrinogen decarboxylase: 104104303, 104107853, 104114447.
* Protoporphyrin => Magnesium protoporphyrin. ATP + Protoporphyrin + Magnesium cation + H2O <=> ADP + Orthophosphate + Magnesium protoporphyrin + 2 H+ (R03877, EC 6.6.1.1). Catalysed by magnesium chelatase subunit H: 104108725; magnesium chelatase subunit D: 104119499; magnesium chelatase subunit I: 104089103.
* Magnesium protoporphyrin => Magnesium protoporphyrin monomethyl ester. S-Adenosyl-L-methionine + Magnesium protoporphyrin <=> S-Adenosyl-L-homocysteine + Magnesium protoporphyrin monomethyl ester (R04237, EC 2.1.1.11). Catalysed by magnesium-protoporphyrin O-methyltransferase: 104085440.
* Magnesium protoporphyrin monomethyl ester => 13(1)-Hydroxy-magnesium-protoporphyrin IX 13-monomethyl ester. Magnesium protoporphyrin monomethyl ester + NADPH + H+ + Oxygen <=> 13(1)-Hydroxy-magnesium-protoporphyrin IX 13-monomethyl ester + NADP+ + H2O (R06265, EC 1.14.13.81). Catalysed by magnesium-protoporphyrin IX monomethyl ester (oxidative) cyclase: 104089135.
* 13(1)-Hydroxy-magnesium-protoporphyrin IX 13-monomethyl ester => 13(1)-Oxo-magnesium-protoporphyrin IX 13-monomethyl ester. 13(1)-Hydroxy-magnesium-protoporphyrin IX 13-monomethyl ester + NADPH + H+ + Oxygen <=> 13(1)-Oxo-magnesium-protoporphyrin IX 13-monomethyl ester + NADP+ + 2 H2O (R06266, EC 1.14.13.81). Catalysed by magnesium-protoporphyrin IX monomethyl ester (oxidative) cyclase: 104089135.
* 13(1)-Oxo-magnesium-protoporphyrin IX 13-monomethyl ester => Divinylprotochlorophyllide. 13(1)-Oxo-magnesium-protoporphyrin IX 13-monomethyl ester + NADPH + H+ + Oxygen <=> Divinylprotochlorophyllide + NADP+ + 2 H2O (R06267, EC 1.14.13.81). Catalysed by magnesium-protoporphyrin IX monomethyl ester (oxidative) cyclase: 104089135.
* Protochlorophyllide => Chlorophyllide. Chlorophyllide + NADP+ <=> Protochlorophyllide + NADPH + H+ (R03845, EC 1.3.1.33). Catalysed by protochlorophyllide reductase: 104117271, 104096631, 104089301.
* Chlorophyllide => Chlorophyll a. Chlorophyllide + Phytyl diphosphate <=> Chlorophyll a + Diphosphate (R06284, EC 2.5.1.62). Catalysed by chlorophyll/bacteriochlorophyll a synthase: 104101203.
* Chlorophyll a => Chlorophyllide. Chlorophyll a + H2O <=> Chlorophyllide + Phytol (R05618, EC 3.1.1.14). Catalysed by chlorophyllase: 104085961, 104093037.
* Chlorophyllide => 7(1)-Hydroxychlorophyllide a. Chlorophyllide + Oxygen + NADPH + H+ <=> 7(1)-Hydroxychlorophyllide a + H2O + NADP+ (R08203, EC 1.14.13.122). Catalysed by chlorophyllide a oxygenase: 104116717, 104117902.
* 7(1)-Hydroxychlorophyllide a => Chlorophyllide b. 7(1)-Hydroxychlorophyllide a + Oxygen + NADPH + H+ <=> Chlorophyllide b + 2 H2O + NADP+ (R08204, EC 1.14.13.122). Catalysed by chlorophyllide a oxygenase: 104116717, 104117902.
* Chlorophyllide b => 7(1)-Hydroxychlorophyllide a. 7(1)-Hydroxychlorophyllide a + NAD+ <=> Chlorophyllide b + NADH + H+ (R08914, EC 1.1.1.294). Catalysed by chlorophyll(ide) b reductase: 104104750, 104117385.
* Chlorophyllide => Pheophorbide a. Chlorophyllide + 2 H+ <=> Pheophorbide a + Magnesium cation (R09033, EC 4.99.1.10). Catalysed by magnesium dechelatase: 104097631, 104117176, 104101412, 104101414.
* Pheophorbide a => Red chlorophyll catabolite. Pheophorbide a + 2 Reduced ferredoxin + 2 H+ + Oxygen <=> Red chlorophyll catabolite + 2 Oxidized ferredoxin (R08921, EC 1.14.15.17). Catalysed by pheophorbide a oxygenase: 104101187.
* Red chlorophyll catabolite => Primary fluorescent chlorophyll catabolite. Primary fluorescent chlorophyll catabolite + 2 Oxidized ferredoxin <=> Red chlorophyll catabolite + 2 Reduced ferredoxin + 2 H+ (R09032, EC 1.3.7.12). Catalysed by red chlorophyll catabolite reductase: 104108838.
* Bacteriochlorophyllide b => Geranylgeranyl bacteriochlorophyllide b. Bacteriochlorophyllide b + Geranylgeranyl diphosphate <=> Geranylgeranyl bacteriochlorophyllide b + Diphosphate (R11517, EC 2.5.1.133). Catalysed by chlorophyll/bacteriochlorophyll a synthase: 104101203.
* Geranylgeranyl bacteriochlorophyllide b => Bacteriochlorophyll b. Geranylgeranyl bacteriochlorophyllide b + 3 NADPH + 3 H+ <=> Bacteriochlorophyll b + 3 NADP+ (R11518, EC 1.3.1.111). Catalysed by geranylgeranyl diphosphate/geranylgeranyl-bacteriochlorophyllide a reductase: 104107635, 104116841.
* Bacteriochlorophyllide a => Geranylgeranyl bacteriochlorophyllide a. Geranylgeranyl diphosphate + Bacteriochlorophyllide a <=> Geranylgeranyl bacteriochlorophyllide a + Diphosphate (R11514, EC 2.5.1.133). Catalysed by chlorophyll/bacteriochlorophyll a synthase: 104101203.
* Geranylgeranyl bacteriochlorophyllide a => Bacteriochlorophyll a. Bacteriochlorophyll a + 3 NADP+ <=> Geranylgeranyl bacteriochlorophyllide a + 3 NADPH + 3 H+ (R11226, EC 1.3.1.111). Catalysed by geranylgeranyl diphosphate/geranylgeranyl-bacteriochlorophyllide a reductase: 104107635, 104116841.
* Chlorophyllide b => 7(1)-Hydroxychlorophyllide a. 7(1)-Hydroxychlorophyllide a + NADP+ <=> Chlorophyllide b + NADPH + H+ (R08915, EC 1.1.1.294). Catalysed by chlorophyll(ide) b reductase: 104104750, 104117385.
* Chlorophyllide b => Chlorophyll b. Chlorophyllide b + Phytyl diphosphate <=> Chlorophyll b + Diphosphate (R09067, EC 2.5.1.62). Catalysed by chlorophyll/bacteriochlorophyll a synthase: 104101203.
* Chlorophyll b => Chlorophyllide b. Chlorophyll b + H2O <=> Chlorophyllide b + Phytol (R09068, EC 3.1.1.14). Catalysed by chlorophyllase: 104085961, 104093037.
* Chlorophyll b => 7(1)-Hydroxychlorophyll a. 7(1)-Hydroxychlorophyll a + NAD+ <=> Chlorophyll b + NADH + H+ (R09069, EC 1.1.1.294). Catalysed by chlorophyll(ide) b reductase: 104104750, 104117385.
* 7(1)-Hydroxychlorophyll a => Chlorophyll a. 7(1)-Hydroxychlorophyll a + 2 Reduced ferredoxin + 2 H+ <=> Chlorophyll a + 2 Oxidized ferredoxin + H2O (R09071, EC 1.17.7.2). Catalysed by 7-hydroxymethyl chlorophyll a reductase: 104115141.
* Chlorophyll a => Pheophytin a. Chlorophyll a + 2 H+ <=> Pheophytin a + Magnesium cation (R08584, EC 4.99.1.10). Catalysed by magnesium dechelatase: 104097631, 104117176, 104101412, 104101414.
* Chlorophyll b => 7(1)-Hydroxychlorophyll a. 7(1)-Hydroxychlorophyll a + NADP+ <=> Chlorophyll b + NADPH + H+ (R09070, EC 1.1.1.294). Catalysed by chlorophyll(ide) b reductase: 104104750, 104117385.
* Divinylprotochlorophyllide => Divinyl chlorophyllide a. Divinyl chlorophyllide a + NADP+ <=> Divinylprotochlorophyllide + NADPH + H+ (R06286, EC 1.3.1.33). Catalysed by protochlorophyllide reductase: 104117271, 104096631, 104089301.
* Divinyl chlorophyllide a => Chlorophyllide. Divinyl chlorophyllide a + NADPH + H+ <=> Chlorophyllide + NADP+ (R06272, EC 1.3.1.75). Catalysed by divinyl chlorophyllide a 8-vinyl-reductase: 104092779.
* Divinylprotochlorophyllide => Protochlorophyllide. Divinylprotochlorophyllide + NADPH + H+ <=> Protochlorophyllide + NADP+ (R06896, EC 1.3.1.75). Catalysed by divinyl chlorophyllide a 8-vinyl-reductase: 104092779.
* Fe2+ => Fe3+. Oxygen + 4 Fe2+ + 4 H+ <=> 4 Fe3+ + 2 H2O (R00078, EC 1.16.3.1). Catalysed by ferritin heavy chain: 104088881, 104088887; frataxin: 104102180.
* Biliverdin => (3Z)-Phytochromobilin. (3Z)-Phytochromobilin + 2 Oxidized ferredoxin <=> Biliverdin + 2 Reduced ferredoxin (R03678, EC 1.3.7.4). Catalysed by phytochromobilin:ferredoxin oxidoreductase: 104118127.
* Heme => Heme O. Heme + H2O + trans,trans-Farnesyl diphosphate <=> Heme O + Diphosphate (R07411, EC 2.5.1.141). Catalysed by heme o synthase: 104089182.
* Heme O => Heme A. Heme O + H2O + 2 Acceptor <=> Heme A + 2 Reduced acceptor (R07412, EC 1.17.99.9). Catalysed by heme a synthase: 104120308.
* Heme => Biliverdin + Fe2+. Heme + 6 Reduced ferredoxin + 3 Oxygen + 6 H+ <=> Biliverdin + Fe2+ + CO + 6 Oxidized ferredoxin + 3 H2O (R11579, EC 1.14.15.20). Catalysed by heme oxygenase (biliverdin-producing, ferredoxin): 104097544.

## Modules complete in this genome
* Heme biosynthesis, plants and bacteria, glutamate => heme (M00121)
